One subsystem of AGORA2 Micromonospora aurantiaca ATCC 27029, a genome-scale metabolic model of Micromonospora aurantiaca ATCC 27029, version 2.01: 123 reactions and 125 genes.
Reactions are grouped by the subsystem they have in other AGORA2 strains.

- 2-Hydroxyphenylacetate [extracellular] + proton [extracellular] <-> 2-Hydroxyphenylacetate [cytoplasm] + proton [cytoplasm]. 2-Hydroxyphenylacetate transport in via proton symport reversible, no gene assigned.
- L-dopa [extracellular] + proton [extracellular] -> L-dopa [cytoplasm] + proton [cytoplasm]. L-Dopa transport in via proton symport, no gene assigned.
- 3-methyl-2-oxopentanoate [extracellular] + proton [extracellular] <-> 3-methyl-2-oxopentanoate [cytoplasm] + proton [cytoplasm]. 3-Methyl-2-oxopentanoate transport via proton symport reversible, no gene assigned.
- 4-Aminobenzoate [extracellular] + proton [extracellular] -> 4-Aminobenzoate [cytoplasm] + proton [cytoplasm]. 4-aminobenzoic acid transport via proton symport, no gene assigned.
- 5-hydroxy-L-tryptophan [extracellular] + proton [extracellular] -> 5-hydroxy-L-tryptophan [cytoplasm] + proton [cytoplasm]. L-Dopa transport in via proton symport, no gene assigned.
- Acetate [extracellular] <-> Acetate [cytoplasm]. acetate transporter, no gene assigned.
- Adenosylcobalamin [extracellular] + ATP [cytoplasm] + Water [cytoplasm] -> Adenosylcobalamin [cytoplasm] + ADP [cytoplasm] + proton [cytoplasm] + hydrogenphosphate [cytoplasm]. Adenosylcobalamin transport via ABC system, encoded by 644283.3.4422_55.peg or 644283.3.4423_56.peg or 644283.3.4424_54.peg or 644283.3.4428_54.peg.
- L-alanyl-L-aspartate [extracellular] + ATP [cytoplasm] + Water [cytoplasm] -> ADP [cytoplasm] + L-alanyl-L-aspartate [cytoplasm] + proton [cytoplasm] + hydrogenphosphate [cytoplasm]. L-alanyl-L-aspartate transport via ABC system, encoded by g.2745.peg.5527 or g.2745.peg.2772 or g.2745.peg.1739 or g.2745.peg.4809 or g.2745.peg.1466 or g.2745.peg.4990 or g.2745.peg.4739 or g.2745.peg.2297 or g.2745.peg.4599 or g.2745.peg.4444 or g.2745.peg.4780 or g.2745.peg.2258 or g.2745.peg.5207 or g.2745.peg.2403 or g.2745.peg.4352 or g.2745.peg.4109 or g.2745.peg.2709 or g.2745.peg.1209 or g.2745.peg.5066 or g.2745.peg.4354 or g.2745.peg.5701 or g.2745.peg.4890 or g.2745.peg.4870.
- L-alanyl-L-glutamine [extracellular] + ATP [cytoplasm] + Water [cytoplasm] -> ADP [cytoplasm] + L-alanyl-L-glutamine [cytoplasm] + proton [cytoplasm] + hydrogenphosphate [cytoplasm]. L-alanyl-L-glutamine transport via ABC system, encoded by g.2745.peg.4990 or g.2745.peg.4739 or g.2745.peg.2297 or g.2745.peg.5527 or g.2745.peg.2772 or g.2745.peg.1739 or g.2745.peg.1466 or g.2745.peg.4809 or g.2745.peg.4599 or g.2745.peg.2258 or g.2745.peg.5207 or g.2745.peg.2403 or g.2745.peg.4444 or g.2745.peg.4780 or g.2745.peg.4109 or g.2745.peg.4352 or g.2745.peg.2709 or g.2745.peg.1209 or g.2745.peg.5066 or g.2745.peg.4354 or g.2745.peg.5701 or g.2745.peg.4870 or g.2745.peg.4890.
- L-alanyl-L-glutamate [extracellular] + ATP [cytoplasm] + Water [cytoplasm] -> ADP [cytoplasm] + L-alanyl-L-glutamate [cytoplasm] + proton [cytoplasm] + hydrogenphosphate [cytoplasm]. L-alanyl-L-glutamate transport via ABC system, encoded by g.2745.peg.5527 or g.2745.peg.2772 or g.2745.peg.1739 or g.2745.peg.4809 or g.2745.peg.1466 or g.2745.peg.4990 or g.2745.peg.4739 or g.2745.peg.2297 or g.2745.peg.4599 or g.2745.peg.2403 or g.2745.peg.5207 or g.2745.peg.2258 or g.2745.peg.4780 or g.2745.peg.4444 or g.2745.peg.4109 or g.2745.peg.4352 or g.2745.peg.1209 or g.2745.peg.2709 or g.2745.peg.5066 or g.2745.peg.4870 or g.2745.peg.4890 or g.2745.peg.4354 or g.2745.peg.5701.
- L-alanylglycine [extracellular] + ATP [cytoplasm] + Water [cytoplasm] -> ADP [cytoplasm] + L-alanylglycine [cytoplasm] + proton [cytoplasm] + hydrogenphosphate [cytoplasm]. L-alanylglycine transport via ABC system, encoded by g.2745.peg.4809 or g.2745.peg.1466 or g.2745.peg.5527 or g.2745.peg.1739 or g.2745.peg.2772 or g.2745.peg.2297 or g.2745.peg.4990 or g.2745.peg.4739 or g.2745.peg.4599 or g.2745.peg.2258 or g.2745.peg.5207 or g.2745.peg.2403 or g.2745.peg.4780 or g.2745.peg.4444 or g.2745.peg.4109 or g.2745.peg.4352 or g.2745.peg.2709 or g.2745.peg.1209 or g.2745.peg.5066 or g.2745.peg.4870 or g.2745.peg.4890 or g.2745.peg.5701 or g.2745.peg.4354.
- L-alanyl-L-histidine [extracellular] + ATP [cytoplasm] + Water [cytoplasm] -> ADP [cytoplasm] + L-alanyl-L-histidine [cytoplasm] + proton [cytoplasm] + hydrogenphosphate [cytoplasm]. L-alanyl-L-histidine transport via ABC system, encoded by g.2745.peg.1466 or g.2745.peg.4809 or g.2745.peg.2772 or g.2745.peg.5527 or g.2745.peg.1739 or g.2745.peg.2297 or g.2745.peg.4739 or g.2745.peg.4990 or g.2745.peg.4599 or g.2745.peg.4109 or g.2745.peg.4352 or g.2745.peg.2258 or g.2745.peg.5207 or g.2745.peg.2403 or g.2745.peg.4780 or g.2745.peg.4444 or g.2745.peg.2709 or g.2745.peg.1209 or g.2745.peg.5066 or g.2745.peg.5701 or g.2745.peg.4354 or g.2745.peg.4870 or g.2745.peg.4890.
- L-alanyl-L-leucine [extracellular] + ATP [cytoplasm] + Water [cytoplasm] -> ADP [cytoplasm] + L-alanyl-L-leucine [cytoplasm] + proton [cytoplasm] + hydrogenphosphate [cytoplasm]. L-alanyl-L-leucine transport via ABC system, encoded by g.2745.peg.4990 or g.2745.peg.4739 or g.2745.peg.2297 or g.2745.peg.5527 or g.2745.peg.2772 or g.2745.peg.1739 or g.2745.peg.1466 or g.2745.peg.4809 or g.2745.peg.4599 or g.2745.peg.4352 or g.2745.peg.4109 or g.2745.peg.4444 or g.2745.peg.4780 or g.2745.peg.5207 or g.2745.peg.2403 or g.2745.peg.2258 or g.2745.peg.1209 or g.2745.peg.2709 or g.2745.peg.5066 or g.2745.peg.4870 or g.2745.peg.4890 or g.2745.peg.4354 or g.2745.peg.5701.
- L-alanyl-L-threonine [extracellular] + ATP [cytoplasm] + Water [cytoplasm] -> ADP [cytoplasm] + L-alanyl-L-threonine [cytoplasm] + proton [cytoplasm] + hydrogenphosphate [cytoplasm]. L-alanyl-L-threonine transport via ABC system, encoded by g.2745.peg.4990 or g.2745.peg.4739 or g.2745.peg.2297 or g.2745.peg.2772 or g.2745.peg.5527 or g.2745.peg.1739 or g.2745.peg.1466 or g.2745.peg.4809 or g.2745.peg.4599 or g.2745.peg.4780 or g.2745.peg.4444 or g.2745.peg.2258 or g.2745.peg.5207 or g.2745.peg.2403 or g.2745.peg.4352 or g.2745.peg.4109 or g.2745.peg.5066 or g.2745.peg.2709 or g.2745.peg.1209 or g.2745.peg.5701 or g.2745.peg.4354 or g.2745.peg.4870 or g.2745.peg.4890.
- L-arabinose [extracellular] + ATP [cytoplasm] + Water [cytoplasm] -> ADP [cytoplasm] + L-arabinose [cytoplasm] + proton [cytoplasm] + hydrogenphosphate [cytoplasm]. L-arabinose transport via ABC system (EC 3.6.3.17), encoded by (unknown gene and (g.2745.peg.3709 or g.2745.peg.3662) and unknown gene) or g.2745.peg.2932 or g.2745.peg.2622 or g.2745.peg.2560 or g.2745.peg.2734.
- Arsenobetaine [extracellular] + proton [extracellular] <-> Arsenobetaine [cytoplasm] + proton [cytoplasm]. arsenobetaine transport in via proton symport, encoded by g.2745.peg.4191.
- arsenite [extracellular] <-> arsenite [cytoplasm]. arsenite transport via diffusion, encoded by g.2745.peg.2001.
- arsenate [extracellular] <-> arsenate [cytoplasm]. Arsenate transport via permease, encoded by g.2745.peg.2001.
- ATP [cytoplasm] + butanesulfonate [extracellular] + Water [cytoplasm] -> ADP [cytoplasm] + butanesulfonate [cytoplasm] + proton [cytoplasm] + hydrogenphosphate [cytoplasm]. butanesulfonate transport via ABC system, encoded by g.2745.peg.2698 and unknown genes.
- calcium(2+) [extracellular] + proton [cytoplasm] -> calcium(2+) [cytoplasm] + proton [extracellular]. Calcium transport via proton antiport, irreversible, encoded by g.2745.peg.5755.
- ATP [cytoplasm] + Cob(I)alamin [extracellular] + Water [cytoplasm] -> ADP [cytoplasm] + Cob(I)alamin [cytoplasm] + proton [cytoplasm] + hydrogenphosphate [cytoplasm]. Cob(1)alamin transport via ABC system (EC 3.6.3.33), encoded by g.2745.peg.3931 and g.2745.peg.3140 and (g.2745.peg.3886 or g.2745.peg.3685) and unknown gene.
- ATP [cytoplasm] + Cob(II)alamin [extracellular] + Water [cytoplasm] -> ADP [cytoplasm] + Cob(II)alamin [cytoplasm] + proton [cytoplasm] + hydrogenphosphate [cytoplasm]. Cob(II)alamin transport via ABC system, encoded by g.2745.peg.3931 and g.2745.peg.3140 and (g.2745.peg.3685 or g.2745.peg.3886).
- ATP [cytoplasm] + cellobiose [extracellular] + Water [cytoplasm] -> ADP [cytoplasm] + cellobiose [cytoplasm] + proton [cytoplasm] + hydrogenphosphate [cytoplasm]. Cellobiose transport via ATP transporter, no gene assigned.
- ATP [cytoplasm] + L-cysteinylglycine [extracellular] + Water [cytoplasm] -> ADP [cytoplasm] + L-cysteinylglycine [cytoplasm] + proton [cytoplasm] + hydrogenphosphate [cytoplasm]. L-cysteinylglycine transport via ABC system, encoded by g.2745.peg.4809 or g.2745.peg.1466 or g.2745.peg.5527 or g.2745.peg.1739 or g.2745.peg.2772 or g.2745.peg.2297 or g.2745.peg.4990 or g.2745.peg.4739 or g.2745.peg.4599 or g.2745.peg.4352 or g.2745.peg.4109 or g.2745.peg.4780 or g.2745.peg.4444 or g.2745.peg.5207 or g.2745.peg.2403 or g.2745.peg.2258 or g.2745.peg.5066 or g.2745.peg.1209 or g.2745.peg.2709 or g.2745.peg.4890 or g.2745.peg.4870 or g.2745.peg.5701 or g.2745.peg.4354.
- Carbon dioxide [extracellular] <-> Carbon dioxide [cytoplasm]. CO2 Transporter via Diffusion, no gene assigned.
- Co2+ [cytoplasm] <-> Co2+ [extracellular]. cobalt transport in/out via permease (no H+), encoded by g.2745.peg.5938.
- ATP [cytoplasm] + Cu2+ [extracellular] + Water [cytoplasm] -> ADP [cytoplasm] + Cu2+ [cytoplasm] + proton [cytoplasm] + hydrogenphosphate [cytoplasm]. Copper transport via ABC system (EC 3.6.3.4), no gene assigned.
- ATP [cytoplasm] + Gemcitabine [extracellular] + Water [cytoplasm] -> ADP [cytoplasm] + Gemcitabine [cytoplasm] + proton [cytoplasm] + hydrogenphosphate [cytoplasm]. Gemcitabine (2,2-difluorodeoxycytidine) Purine nucleoside ABC transporter, no gene assigned.
- 2,2-Difluorodeoxyuridine [cytoplasm] -> 2,2-Difluorodeoxyuridine [extracellular]. 2,2-Difluorodeoxyuridine export, no gene assigned.
- 2,3-dihydroxicinnamic acid [extracellular] + proton [extracellular] <-> 2,3-dihydroxicinnamic acid [cytoplasm] + proton [cytoplasm]. 2,3-dihydroxicinnamic acid transport in via proton symport reversible, no gene assigned.
- 3-(2,3-Dihydroxyphenyl)propanoate [extracellular] + proton [extracellular] <-> 3-(2,3-Dihydroxyphenyl)propanoate [cytoplasm] + proton [cytoplasm]. 3-(2,3-Dihydroxyphenyl)propanoate transport in via proton symport reversible, no gene assigned.
- Dopamine [cytoplasm] + proton [cytoplasm] -> Dopamine [extracellular] + proton [extracellular]. Dopamine transport out via proton symport, no gene assigned.
- ATP [cytoplasm] + 2-deoxy-D-ribose [extracellular] + Water [cytoplasm] -> ADP [cytoplasm] + 2-deoxy-D-ribose [cytoplasm] + proton [cytoplasm] + hydrogenphosphate [cytoplasm]. Deoxyribose transport via ABC system, encoded by unknown gene and (g.2745.peg.3636 or g.2745.peg.2397 or g.2745.peg.5848 or g.2745.peg.2750) and unknown gene and (g.2745.peg.4634 or g.2745.peg.3510).
- ATP [cytoplasm] + ethanesulfonate [extracellular] + Water [cytoplasm] -> ADP [cytoplasm] + ethanesulfonate [cytoplasm] + proton [cytoplasm] + hydrogenphosphate [cytoplasm]. ethanesulfonate transport via ABC system, encoded by unknown gene and g.2745.peg.2698 and unknown gene.
- ATP [cytoplasm] + Fe3+ [extracellular] + Water [cytoplasm] -> ADP [cytoplasm] + Fe3+ [cytoplasm] + proton [cytoplasm] + hydrogenphosphate [cytoplasm]. iron (III) transport via ABC system (EC 3.6.3.30), no gene assigned.
- Fe3+ [extracellular] -> Fe3+ [cytoplasm]. iron III transport, encoded by g.2745.peg.661 and g.2745.peg.970.
- ATP [cytoplasm] + Ferrichrome [extracellular] + Water [cytoplasm] -> ADP [cytoplasm] + Ferrichrome [cytoplasm] + proton [cytoplasm] + hydrogenphosphate [cytoplasm]. Ferrichrome transport via ABC module, encoded by g.2745.peg.1034 and unknown gene and g.2745.peg.1565 and g.2745.peg.1898.
- Formate [extracellular] <-> Formate [cytoplasm]. formate transport via diffusion, no gene assigned.
- D-Fructose [extracellular] + proton [extracellular] <-> D-Fructose [cytoplasm] + proton [cytoplasm]. D-fructose transport in via proton symport reversible, no gene assigned.
- ATP [cytoplasm] + D-Galactose [extracellular] + Water [cytoplasm] -> ADP [cytoplasm] + D-Galactose [cytoplasm] + proton [cytoplasm] + hydrogenphosphate [cytoplasm]. D-galactose transport via ABC system (EC 3.6.3.17), no gene assigned.
- D-Galactose [extracellular] <-> D-Galactose [cytoplasm]. Galactose Transport (Uniport), no gene assigned.
- glycolaldehyde [extracellular] <-> glycolaldehyde [cytoplasm]. Glycoaldehydye reversible transport, no gene assigned.
- ATP [cytoplasm] + D-glucose [extracellular] + Water [cytoplasm] -> ADP [cytoplasm] + D-glucose [cytoplasm] + proton [cytoplasm] + hydrogenphosphate [cytoplasm]. D-glucose transport via ABC system (EC 3.6.3.17), encoded by unknown gene and (g.2745.peg.3662 or g.2745.peg.3709) and unknown gene.
- ATP [cytoplasm] + Glycyl-L-asparagine [extracellular] + Water [cytoplasm] -> ADP [cytoplasm] + Glycyl-L-asparagine [cytoplasm] + proton [cytoplasm] + hydrogenphosphate [cytoplasm]. Glycyl-L-asparagine transport via ABC system, encoded by g.2745.peg.4809 or g.2745.peg.1466 or g.2745.peg.5527 or g.2745.peg.2772 or g.2745.peg.1739 or g.2745.peg.2297 or g.2745.peg.4739 or g.2745.peg.4990 or g.2745.peg.4599 or g.2745.peg.4444 or g.2745.peg.4780 or g.2745.peg.2258 or g.2745.peg.5207 or g.2745.peg.2403 or g.2745.peg.4352 or g.2745.peg.4109 or g.2745.peg.2709 or g.2745.peg.1209 or g.2745.peg.5066 or g.2745.peg.4890 or g.2745.peg.4870 or g.2745.peg.4354 or g.2745.peg.5701.
- ATP [cytoplasm] + Glycyl-L-aspartate [extracellular] + Water [cytoplasm] -> ADP [cytoplasm] + Glycyl-L-aspartate [cytoplasm] + proton [cytoplasm] + hydrogenphosphate [cytoplasm]. Glycyl-L-aspartate transport via ABC system, encoded by g.2745.peg.2297 or g.2745.peg.4990 or g.2745.peg.4739 or g.2745.peg.4809 or g.2745.peg.1466 or g.2745.peg.5527 or g.2745.peg.2772 or g.2745.peg.1739 or g.2745.peg.4599 or g.2745.peg.4352 or g.2745.peg.4109 or g.2745.peg.4780 or g.2745.peg.4444 or g.2745.peg.2258 or g.2745.peg.5207 or g.2745.peg.2403 or g.2745.peg.1209 or g.2745.peg.2709 or g.2745.peg.5066 or g.2745.peg.4870 or g.2745.peg.4890 or g.2745.peg.5701 or g.2745.peg.4354.
- ATP [cytoplasm] + glycine betaine [extracellular] + Water [cytoplasm] -> ADP [cytoplasm] + glycine betaine [cytoplasm] + proton [cytoplasm] + hydrogenphosphate [cytoplasm]. Glycine betaine transport via ABC system, encoded by g.2745.peg.5766 or g.2745.peg.5779 or g.2745.peg.5942.
- glycine betaine [extracellular] + proton [extracellular] <-> glycine betaine [cytoplasm] + proton [cytoplasm]. Glycine betaine transport via proton symport, reversible, encoded by g.2745.peg.4191.
- ATP [cytoplasm] + Gly-Cys [extracellular] + Water [cytoplasm] -> ADP [cytoplasm] + Gly-Cys [cytoplasm] + proton [cytoplasm] + hydrogenphosphate [cytoplasm]. Gly-Cys ABC transporter, encoded by g.2745.peg.4809 or g.2745.peg.1466 or g.2745.peg.1739 or g.2745.peg.5527 or g.2745.peg.2772 or g.2745.peg.2297 or g.2745.peg.4739 or g.2745.peg.4990 or g.2745.peg.4599 or g.2745.peg.4780 or g.2745.peg.4444 or g.2745.peg.2403 or g.2745.peg.5207 or g.2745.peg.2258 or g.2745.peg.4352 or g.2745.peg.4109 or g.2745.peg.5066 or g.2745.peg.1209 or g.2745.peg.2709 or g.2745.peg.4870 or g.2745.peg.4890 or g.2745.peg.4354 or g.2745.peg.5701.
- ATP [cytoplasm] + Glycyl-L-glutamine [extracellular] + Water [cytoplasm] -> ADP [cytoplasm] + Glycyl-L-glutamine [cytoplasm] + proton [cytoplasm] + hydrogenphosphate [cytoplasm]. Glycyl-L-glutamine transport via ABC system, encoded by g.2745.peg.4739 or g.2745.peg.4990 or g.2745.peg.2297 or g.2745.peg.5527 or g.2745.peg.2772 or g.2745.peg.1739 or g.2745.peg.1466 or g.2745.peg.4809 or g.2745.peg.4599 or g.2745.peg.2258 or g.2745.peg.5207 or g.2745.peg.2403 or g.2745.peg.4444 or g.2745.peg.4780 or g.2745.peg.4109 or g.2745.peg.4352 or g.2745.peg.2709 or g.2745.peg.1209 or g.2745.peg.5066 or g.2745.peg.4354 or g.2745.peg.5701 or g.2745.peg.4890 or g.2745.peg.4870.
- ATP [cytoplasm] + Glycyl-L-glutamate [extracellular] + Water [cytoplasm] -> ADP [cytoplasm] + Glycyl-L-glutamate [cytoplasm] + proton [cytoplasm] + hydrogenphosphate [cytoplasm]. Glycyl-L-glutamate transport via ABC system, encoded by g.2745.peg.1739 or g.2745.peg.5527 or g.2745.peg.2772 or g.2745.peg.1466 or g.2745.peg.4809 or g.2745.peg.4739 or g.2745.peg.4990 or g.2745.peg.2297 or g.2745.peg.4599 or g.2745.peg.4109 or g.2745.peg.4352 or g.2745.peg.2258 or g.2745.peg.5207 or g.2745.peg.2403 or g.2745.peg.4780 or g.2745.peg.4444 or g.2745.peg.2709 or g.2745.peg.1209 or g.2745.peg.5066 or g.2745.peg.4870 or g.2745.peg.4890 or g.2745.peg.4354 or g.2745.peg.5701.
- Glycylleucine [extracellular] + proton [extracellular] -> Glycylleucine [cytoplasm] + proton [cytoplasm]. Transport of Glycylleucine by the Apical Pept1 Amino Acid Transporters, encoded by g.2745.peg.2772 or g.2745.peg.5527 or g.2745.peg.1739 or g.2745.peg.4809 or g.2745.peg.1466 or g.2745.peg.4990 or g.2745.peg.4739 or g.2745.peg.2297 or g.2745.peg.4599 or g.2745.peg.4444 or g.2745.peg.4780 or g.2745.peg.5207 or g.2745.peg.2403 or g.2745.peg.2258 or g.2745.peg.4352 or g.2745.peg.4109 or g.2745.peg.5066 or g.2745.peg.2709 or g.2745.peg.1209 or g.2745.peg.4870 or g.2745.peg.4890 or g.2745.peg.5701 or g.2745.peg.4354.
- ATP [cytoplasm] + Glycyl-L-methionine [extracellular] + Water [cytoplasm] -> ADP [cytoplasm] + Glycyl-L-methionine [cytoplasm] + proton [cytoplasm] + hydrogenphosphate [cytoplasm]. Glycyl-L-methionine transport via ABC system, encoded by g.2745.peg.1739 or g.2745.peg.5527 or g.2745.peg.2772 or g.2745.peg.1466 or g.2745.peg.4809 or g.2745.peg.4739 or g.2745.peg.4990 or g.2745.peg.2297 or g.2745.peg.4599 or g.2745.peg.4109 or g.2745.peg.4352 or g.2745.peg.5207 or g.2745.peg.2403 or g.2745.peg.2258 or g.2745.peg.4444 or g.2745.peg.4780 or g.2745.peg.5066 or g.2745.peg.2709 or g.2745.peg.1209 or g.2745.peg.5701 or g.2745.peg.4354 or g.2745.peg.4890 or g.2745.peg.4870.
- ATP [cytoplasm] + Glycylphenylalanine [extracellular] + Water [cytoplasm] -> ADP [cytoplasm] + Glycylphenylalanine [cytoplasm] + proton [cytoplasm] + hydrogenphosphate [cytoplasm]. Glycyl-L-phenylalanine transport via ABC system, encoded by g.2745.peg.1466 or g.2745.peg.4809 or g.2745.peg.2772 or g.2745.peg.5527 or g.2745.peg.1739 or g.2745.peg.2297 or g.2745.peg.4739 or g.2745.peg.4990 or g.2745.peg.4599 or g.2745.peg.4352 or g.2745.peg.4109 or g.2745.peg.4780 or g.2745.peg.4444 or g.2745.peg.5207 or g.2745.peg.2403 or g.2745.peg.2258 or g.2745.peg.5066 or g.2745.peg.1209 or g.2745.peg.2709 or g.2745.peg.4870 or g.2745.peg.4890 or g.2745.peg.5701 or g.2745.peg.4354.
- ATP [cytoplasm] + Glycylproline [extracellular] + Water [cytoplasm] -> ADP [cytoplasm] + Glycylproline [cytoplasm] + proton [cytoplasm] + hydrogenphosphate [cytoplasm]. Glycyl-L-proline transport via ABC system, encoded by g.2745.peg.5527 or g.2745.peg.2772 or g.2745.peg.1739 or g.2745.peg.1466 or g.2745.peg.4809 or g.2745.peg.4739 or g.2745.peg.4990 or g.2745.peg.2297 or g.2745.peg.4599 or g.2745.peg.4352 or g.2745.peg.4109 or g.2745.peg.4780 or g.2745.peg.4444 or g.2745.peg.2403 or g.2745.peg.5207 or g.2745.peg.2258 or g.2745.peg.5066 or g.2745.peg.2709 or g.2745.peg.1209 or g.2745.peg.5701 or g.2745.peg.4354 or g.2745.peg.4870 or g.2745.peg.4890.
- ATP [cytoplasm] + Glycyl-L-tyrosine [extracellular] + Water [cytoplasm] -> ADP [cytoplasm] + Glycyl-L-tyrosine [cytoplasm] + proton [cytoplasm] + hydrogenphosphate [cytoplasm]. Glycyl-L-tyrosine transport via ABC system, encoded by g.2745.peg.4739 or g.2745.peg.4990 or g.2745.peg.2297 or g.2745.peg.1739 or g.2745.peg.2772 or g.2745.peg.5527 or g.2745.peg.1466 or g.2745.peg.4809 or g.2745.peg.4599 or g.2745.peg.4352 or g.2745.peg.4109 or g.2745.peg.4444 or g.2745.peg.4780 or g.2745.peg.5207 or g.2745.peg.2403 or g.2745.peg.2258 or g.2745.peg.5066 or g.2745.peg.1209 or g.2745.peg.2709 or g.2745.peg.5701 or g.2745.peg.4354 or g.2745.peg.4890 or g.2745.peg.4870.
- Guanine [extracellular] + proton [extracellular] -> Guanine [cytoplasm] + proton [cytoplasm]. guanine transport in via proton symport, no gene assigned.
- Water [extracellular] <-> Water [cytoplasm]. H2O Transport via Diffusion, no gene assigned.
- ATP [cytoplasm] + Water [cytoplasm] + Protoheme [extracellular] -> ADP [cytoplasm] + proton [cytoplasm] + Protoheme [cytoplasm] + hydrogenphosphate [cytoplasm]. Heme transport via ABC system (EC 3.6.3.41), no gene assigned.
- ATP [cytoplasm] + Water [cytoplasm] + hexanesulfonate [extracellular] -> ADP [cytoplasm] + proton [cytoplasm] + hexanesulfonate [cytoplasm] + hydrogenphosphate [cytoplasm]. hexanesulfonate transport via ABC system, encoded by unknown genes and g.2745.peg.2698.
- 4-Amino-5-hydroxymethyl-2-methylpyrimidine [extracellular] + ATP [cytoplasm] + Water [cytoplasm] -> 4-Amino-5-hydroxymethyl-2-methylpyrimidine [cytoplasm] + ADP [cytoplasm] + proton [cytoplasm] + hydrogenphosphate [cytoplasm]. Hydroxymethylpyrimidine transport via ABC, encoded by 644283.3.3118_26.peg or 644283.3.3119_29.peg or 644283.3.3120_28.peg.
- Hypoxanthine [extracellular] <-> Hypoxanthine [cytoplasm]. Hypoxanthine Transport, encoded by g.2745.peg.4849.
- ATP [cytoplasm] + Water [cytoplasm] + L-isoleucine [extracellular] -> ADP [cytoplasm] + proton [cytoplasm] + L-isoleucine [cytoplasm] + hydrogenphosphate [cytoplasm]. L-isoleucine transport via ABC system, encoded by 644283.3.1889_24.peg or 644283.3.1890_25.peg or 644283.3.1891_26.peg or 644283.3.1892_23.peg or 644283.3.1893_22.peg.
- proton + Indolepyruvate <-> Carbon dioxide + indol-3-ylacetaldehyde in the cytoplasm. Indole-3-pyruvate decarboxylase (EC 4.1.1.43, 4.1.1.74), encoded by g.2745.peg.2805.
- ATP [cytoplasm] + Water [cytoplasm] + Isethionic acid [extracellular] -> ADP [cytoplasm] + proton [cytoplasm] + Isethionic acid [cytoplasm] + hydrogenphosphate [cytoplasm]. isethionate transport via ABC system, encoded by unknown gene and g.2745.peg.2698 and unknown gene.
- proton [extracellular] + Lactulose [extracellular] <-> proton [cytoplasm] + Lactulose [cytoplasm]. Lactulose transport via proton symport, no gene assigned.
- ATP [cytoplasm] + Water [cytoplasm] + Lactose [extracellular] -> ADP [cytoplasm] + proton [cytoplasm] + Lactose [cytoplasm] + hydrogenphosphate [cytoplasm]. lactose transport via ABC system (import), encoded by g.2745.peg.2390 and unknown gene and g.2745.peg.2967.
- L-cysteate(1-) [extracellular] + ATP [cytoplasm] + Water [cytoplasm] -> L-cysteate(1-) [cytoplasm] + ADP [cytoplasm] + proton [cytoplasm] + hydrogenphosphate [cytoplasm]. L-cysteate transport via ABC system, encoded by unknown genes and g.2745.peg.2698.
- ATP [cytoplasm] + Water [cytoplasm] + L-leucine [extracellular] -> ADP [cytoplasm] + proton [cytoplasm] + L-leucine [cytoplasm] + hydrogenphosphate [cytoplasm]. L-leucine transport via ABC system, encoded by 644283.3.1889_24.peg or 644283.3.1890_25.peg or 644283.3.1891_26.peg or 644283.3.1892_23.peg or 644283.3.1893_22.peg.
- L-kynurenine [extracellular] + proton [extracellular] <-> L-kynurenine [cytoplasm] + proton [cytoplasm]. L-kynurenine transport in via proton symport reversible, no gene assigned.
- ATP [cytoplasm] + Water [cytoplasm] + Maltohexaose [extracellular] -> ADP [cytoplasm] + proton [cytoplasm] + Maltohexaose [cytoplasm] + hydrogenphosphate [cytoplasm]. maltohexaose transport via ABC system, encoded by g.2745.peg.2230 or g.2745.peg.6189 or g.2745.peg.6247 or g.2745.peg.4058 or g.2745.peg.3146 or g.2745.peg.6318.
- ATP [cytoplasm] + Water [cytoplasm] + maltotriose [extracellular] -> ADP [cytoplasm] + proton [cytoplasm] + maltotriose [cytoplasm] + hydrogenphosphate [cytoplasm]. Maltotriose transport via ABC system (EC 3.6.3), encoded by g.2745.peg.4058 and (g.2745.peg.6318 or g.2745.peg.3146) and (g.2745.peg.6189 or g.2745.peg.2230) and g.2745.peg.6247.
- ATP [cytoplasm] + Water [cytoplasm] + Maltose [extracellular] -> ADP [cytoplasm] + proton [cytoplasm] + Maltose [cytoplasm] + hydrogenphosphate [cytoplasm]. maltose transport via ABC system (EC 3.6.3.19), encoded by g.2745.peg.4058 or (unknown gene and (g.2745.peg.3709 or g.2745.peg.3662) and unknown gene) or (g.2745.peg.2967 and g.2745.peg.2390 and unknown gene) or (g.2745.peg.6247 and (g.2745.peg.2230 or g.2745.peg.6189) and (g.2745.peg.6318 or g.2745.peg.3146)).
- ATP [cytoplasm] + Water [cytoplasm] + mannotriose (beta-1,4) [extracellular] -> ADP [cytoplasm] + proton [cytoplasm] + mannotriose (beta-1,4) [cytoplasm] + hydrogenphosphate [cytoplasm]. mannotriose transport via ABC transporter, no gene assigned.
- ATP [cytoplasm] + Water [cytoplasm] + Melibiose [extracellular] -> ADP [cytoplasm] + proton [cytoplasm] + Melibiose [cytoplasm] + hydrogenphosphate [cytoplasm]. melibiose transport via ABC system (import), no gene assigned.
- ATP [cytoplasm] + Water [cytoplasm] + L-methionyl-L-alanine [extracellular] -> ADP [cytoplasm] + proton [cytoplasm] + L-methionyl-L-alanine [cytoplasm] + hydrogenphosphate [cytoplasm]. L-methionyl-L-alanine transport via ABC system, encoded by g.2745.peg.4739 or g.2745.peg.4990 or g.2745.peg.2297 or g.2745.peg.1739 or g.2745.peg.2772 or g.2745.peg.5527 or g.2745.peg.4809 or g.2745.peg.1466 or g.2745.peg.4599 or g.2745.peg.4109 or g.2745.peg.4352 or g.2745.peg.2258 or g.2745.peg.5207 or g.2745.peg.2403 or g.2745.peg.4444 or g.2745.peg.4780 or g.2745.peg.5066 or g.2745.peg.2709 or g.2745.peg.1209 or g.2745.peg.5701 or g.2745.peg.4354 or g.2745.peg.4870 or g.2745.peg.4890.
- proton [extracellular] + L-methionine [extracellular] <-> proton [cytoplasm] + L-methionine [cytoplasm]. L-methionine reversible transport via proton symport, no gene assigned.
- Menaquinone 8 [cytoplasm] <-> Menaquinone 8 [extracellular]. Menaquinone Secretion/ Uptake (Menaquinone 8), no gene assigned.
- ATP [cytoplasm] + Water [cytoplasm] + Mn2+ [extracellular] -> ADP [cytoplasm] + proton [cytoplasm] + Mn2+ [cytoplasm] + hydrogenphosphate [cytoplasm]. manganese transport via ABC system (EC 3.6.3.35), encoded by unknown gene and g.2745.peg.3983 and unknown genes.
- proton [extracellular] + Mn2+ [extracellular] -> proton [cytoplasm] + Mn2+ [cytoplasm]. manganese transport in via proton symport, encoded by g.2745.peg.1489.
- ATP [cytoplasm] + Water [cytoplasm] + 3-(n-Morpholino)Propanesulfonic Acid [extracellular] -> ADP [cytoplasm] + proton [cytoplasm] + 3-(n-Morpholino)Propanesulfonic Acid [cytoplasm] + hydrogenphosphate [cytoplasm]. MOPS transport via ABC system, encoded by unknown gene and g.2745.peg.2698 and unknown gene.
- ATP [cytoplasm] + Water [cytoplasm] + methanesulfonate [extracellular] -> ADP [cytoplasm] + proton [cytoplasm] + methanesulfonate [cytoplasm] + hydrogenphosphate [cytoplasm]. methanesulfonate transport via ABC system (periplasm), encoded by unknown gene and g.2745.peg.2698 and unknown gene.
- proton [cytoplasm] + Nicotinate [cytoplasm] <-> proton [extracellular] + Nicotinate [extracellular]. Nicotinic acid transport by proton symport reversible, no gene assigned.
- proton [extracellular] + Sodium [cytoplasm] <-> proton [cytoplasm] + Sodium [extracellular]. Sodium Proton Antiporter (H:Na Is 1:1), encoded by g.2745.peg.2276 or g.2745.peg.4368 or g.2745.peg.1420 or g.2745.peg.1007 or g.2745.peg.791 or g.2745.peg.1902 or g.2745.peg.2960 or (unknown gene and (g.2745.peg.1007 or g.2745.peg.1420 or g.2745.peg.791 or g.2745.peg.2960 or g.2745.peg.1902)).
- Ammonium [extracellular] <-> Ammonium [cytoplasm]. Transport of Ammonium ion (EC 3.2.1.18), no gene assigned.
- proton [extracellular] + Nitrate [extracellular] -> proton [cytoplasm] + Nitrate [cytoplasm]. nitrate transport in via proton symport, encoded by g.2745.peg.4397 or g.2745.peg.3507.
- Nitrite [cytoplasm] + Nitrate [extracellular] -> Nitrite [extracellular] + Nitrate [cytoplasm]. nitrate transport in via nitrite antiport, encoded by 644283.3.3261_9.peg or 644283.3.4862_9.peg.
- O2 [extracellular] <-> O2 [cytoplasm]. O2 Transport (Diffusion), no gene assigned.
- proton [extracellular] + octadecanoate (n-C18:0) [extracellular] -> proton [cytoplasm] + octadecanoate (n-C18:0) [cytoplasm]. Octadecanoate transport via proton symport, no gene assigned.
- oxalate(2-) [cytoplasm] -> oxalate(2-) [extracellular]. Oxalate secretion by diffusion, no gene assigned.
- Pimelate [extracellular] <-> Pimelate [cytoplasm]. pimelate transport via diffusion, reversible, no gene assigned.
- ATP [cytoplasm] + Water [cytoplasm] + hydrogenphosphate [extracellular] -> ADP [cytoplasm] + proton [cytoplasm] + 2 hydrogenphosphate [cytoplasm]. phosphate transport via ABC system (EC 3.6.3.27), encoded by g.2745.peg.5776 and g.2745.peg.5449 and g.2745.peg.5716 and g.2745.peg.5615.
- proton [extracellular] + hydrogenphosphate [extracellular] <-> proton [cytoplasm] + hydrogenphosphate [cytoplasm]. Transport of Orthophosphate (EC 3.2.1.18), encoded by g.2745.peg.5002.
- Diphosphate [cytoplasm] -> Diphosphate [extracellular]. Diphosphate exporter, encoded by g.2745.peg.5002.
- ATP [cytoplasm] + Water [cytoplasm] + L-proline [extracellular] -> ADP [cytoplasm] + proton [cytoplasm] + hydrogenphosphate [cytoplasm] + L-proline [cytoplasm]. L-proline transport via ABC system, encoded by g.2745.peg.5766 or g.2745.peg.5779.
- ATP [cytoplasm] + Water [cytoplasm] + Putrescine [extracellular] -> ADP [cytoplasm] + proton [cytoplasm] + hydrogenphosphate [cytoplasm] + Putrescine [cytoplasm]. Putrescine-ABC transport (EC 3.6.3.31), encoded by unknown genes and g.2745.peg.3325 and g.2745.peg.6299 and g.2745.peg.6293 and g.2745.peg.6336 and unknown gene.
- ATP [cytoplasm] + Water [cytoplasm] + Pyridoxamine [extracellular] -> ADP [cytoplasm] + proton [cytoplasm] + hydrogenphosphate [cytoplasm] + Pyridoxamine [cytoplasm]. Pyridoxamine transport via ECF transporter, no gene assigned.
- ATP [cytoplasm] + Water [cytoplasm] + Pyridoxine [extracellular] -> ADP [cytoplasm] + proton [cytoplasm] + hydrogenphosphate [cytoplasm] + Pyridoxine [cytoplasm]. Pyridoxine transport via ECF transporter, no gene assigned.
- ATP [cytoplasm] + Water [cytoplasm] + Pyridoxal [extracellular] -> ADP [cytoplasm] + proton [cytoplasm] + hydrogenphosphate [cytoplasm] + Pyridoxal [cytoplasm]. Pyridoxal transport via ECF transporter, no gene assigned.
- proton [extracellular] + sulfate [extracellular] <-> proton [cytoplasm] + sulfate [cytoplasm]. sulfate transport in via proton symport, encoded by g.2745.peg.989 or g.2745.peg.5711.
- ATP [cytoplasm] + Water [cytoplasm] + Spermidine [extracellular] -> ADP [cytoplasm] + proton [cytoplasm] + hydrogenphosphate [cytoplasm] + Spermidine [cytoplasm]. spermidine transport via ABC system (EC 3.6.3.31), encoded by g.2745.peg.6293 and g.2745.peg.6336 and unknown genes and g.2745.peg.3325 and unknown gene and g.2745.peg.6299.
- proton [cytoplasm] + Serotonin [cytoplasm] -> proton [extracellular] + Serotonin [extracellular]. Dopamine transport out via proton symport, no gene assigned.
- proton [extracellular] + Succinate [extracellular] <-> proton [cytoplasm] + Succinate [cytoplasm]. succinate transport via proton symport, no gene assigned.
- ATP [cytoplasm] + Water [cytoplasm] + sulfoacetate [extracellular] -> ADP [cytoplasm] + proton [cytoplasm] + hydrogenphosphate [cytoplasm] + sulfoacetate [cytoplasm]. sulfoacetate transport via ABC system, encoded by g.2745.peg.2698 and unknown genes.
- ATP [cytoplasm] + Water [cytoplasm] + Taurine [extracellular] -> ADP [cytoplasm] + proton [cytoplasm] + hydrogenphosphate [cytoplasm] + Taurine [cytoplasm]. taurine transport via ABC system (EC 3.6.3.36), encoded by unknown gene and g.2745.peg.2698 and unknown gene.
- ATP [cytoplasm] + Water [cytoplasm] + Thiamin [extracellular] -> ADP [cytoplasm] + proton [cytoplasm] + hydrogenphosphate [cytoplasm] + Thiamin [cytoplasm]. thiamine transport via ABC system, encoded by 644283.3.1193_25.peg or 644283.3.1194_24.peg or 644283.3.3277_24.peg or 644283.3.3278_23.peg or 644283.3.3279_25.peg.
- proton [cytoplasm] + Tryptamine [cytoplasm] -> proton [extracellular] + Tryptamine [extracellular]. Tryptamine transport out via proton symport, no gene assigned.
- proton [extracellular] + uracil [extracellular] <-> proton [cytoplasm] + uracil [cytoplasm]. uracil transport in via proton symport reversible, encoded by g.2745.peg.1770.
- Urea [extracellular] <-> Urea [cytoplasm]. Urea Transport via Facilitate Diffusion, encoded by g.2745.peg.3568.
- ATP [cytoplasm] + Water [cytoplasm] + L-valine [extracellular] -> ADP [cytoplasm] + proton [cytoplasm] + hydrogenphosphate [cytoplasm] + L-valine [cytoplasm]. L-valine transport via ABC system, encoded by 644283.3.1889_24.peg or 644283.3.1890_25.peg or 644283.3.1891_26.peg or 644283.3.1892_23.peg or 644283.3.1893_22.peg.
- ATP [cytoplasm] + Water [cytoplasm] + aldehydo-D-xylose [extracellular] -> ADP [cytoplasm] + proton [cytoplasm] + hydrogenphosphate [cytoplasm] + aldehydo-D-xylose [cytoplasm]. D-xylose transport via ABC system, encoded by g.2745.peg.4611 and (g.2745.peg.4392 or g.2745.peg.1020) and g.2745.peg.4239.
- Riboflavin [extracellular] <-> Riboflavin [cytoplasm]. Postulated Transport Reaction, encoded by 644283.3.3497.peg.
- L-glutamate [extracellular] + Sodium [extracellular] -> L-glutamate [cytoplasm] + Sodium [cytoplasm]. Major Facilitator (Mfs) Tcdb:2.A.18.6.3, encoded by g.2745.peg.181.
- Chloride [extracellular] <-> Chloride [cytoplasm]. Major Facilitator(MFS) TCDB:2.A.1.14.6, no gene assigned.
- Cadmium [cytoplasm] + proton [extracellular] + potassium [extracellular] <-> Cadmium [extracellular] + proton [cytoplasm] + potassium [cytoplasm]. cadmium transport out via antiport, reversible, encoded by g.2745.peg.4971.
- potassium [extracellular] <-> potassium [cytoplasm]. potassium transport via uniport reversible (facilitated diffusion), no gene assigned.
- proton [extracellular] + potassium [cytoplasm] -> proton [cytoplasm] + potassium [extracellular]. potassium proton antiporter irreversible, encoded by g.2745.peg.5297 or g.2745.peg.442 or g.2745.peg.5301 or g.2745.peg.650.
- ATP [cytoplasm] + Water [cytoplasm] + potassium [extracellular] -> ADP [cytoplasm] + proton [extracellular] + potassium [cytoplasm] + hydrogenphosphate [cytoplasm]. H+/K+ Gastric/Non-Gastric P-ATPase And ABC ATPase (EC 3.6.3.10, 3.6.3.12), encoded by g.2745.peg.5059 or g.2745.peg.5541 or g.2745.peg.5302.
- proton [extracellular] + potassium [extracellular] + Zinc [cytoplasm] <-> proton [cytoplasm] + potassium [cytoplasm] + Zinc [extracellular]. Zinc transport out via antiport, encoded by g.2745.peg.4971.
- ATP [cytoplasm] + Water [cytoplasm] + Zinc [extracellular] -> ADP [cytoplasm] + proton [cytoplasm] + hydrogenphosphate [cytoplasm] + Zinc [cytoplasm]. zinc transport via ABC system (EC 3.6.3.5), encoded by (g.2745.peg.4475 or g.2745.peg.3488) and g.2745.peg.4143 and (g.2745.peg.4277 or g.2745.peg.3152).
- ATP [cytoplasm] + Water [cytoplasm] + magnesium [extracellular] -> ADP [cytoplasm] + proton [cytoplasm] + magnesium [cytoplasm] + hydrogenphosphate [cytoplasm]. magnesium transport via ABC system (EC 3.6.3.2), no gene assigned.
- magnesium [cytoplasm] <-> magnesium [extracellular]. magnesium transport in/out via permease (no H+), encoded by g.2745.peg.5366 or g.2745.peg.5938.
- ATP [cytoplasm] + Water [cytoplasm] + D-ribose [cytoplasm] -> ADP [cytoplasm] + proton [cytoplasm] + hydrogenphosphate [cytoplasm] + D-ribose [extracellular]. D-ribose transport out via ABC system, encoded by (g.2745.peg.3510 or g.2745.peg.4634) and unknown gene and (g.2745.peg.2397 or g.2745.peg.3636 or g.2745.peg.5848 or g.2745.peg.2750) and unknown gene.
- ATP [cytoplasm] + Water [cytoplasm] + D-ribose [extracellular] -> ADP [cytoplasm] + proton [cytoplasm] + hydrogenphosphate [cytoplasm] + D-ribose [cytoplasm]. D-ribose transport via ABC system (EC 3.6.3.17), encoded by unknown gene and (g.2745.peg.2750 or g.2745.peg.5848 or g.2745.peg.3636 or g.2745.peg.2397) and unknown gene and (g.2745.peg.4634 or g.2745.peg.3510).

Subsystem: Transport, extracellular